Pathway: Pentose and glucuronate interconversions - Neisseria arctica
KEGG pathway naw00040
Organism: Neisseria arctica (Prokaryotes > Bacteria > Betaproteobacteria > Neisseria)
The steps and any description are KEGG's general ones. This genome's genes are matched to them by orthology.
Class: Metabolism > Carbohydrate metabolism

[Reactions]
- D-Glucose 1-phosphate => UDP-glucose. UTP + D-Glucose 1-phosphate <=> Diphosphate + UDP-glucose (R00289, EC 2.7.7.9). Catalysed by UTP--glucose-1-phosphate uridylyltransferase: galU (LVJ86_03930).
- D-Ribulose 5-phosphate <=> D-Xylulose 5-phosphate (R01529, EC 5.1.3.1). Catalysed by ribulose-phosphate 3-epimerase: rpe (LVJ86_04125).
